Methylglyoxal degradation in Advenella kashmirensis W13003

Class: Secondary metabolite metabolism. Proteins placed by automatic annotation (unreviewed entries).

Sub-pathway: (R)-lactate from methylglyoxal
Step 1 of 2: lactoylglutathione lyase (EC 4.4.1.5). Genes: W822_18915 (V8QPT0)
  (R)-S-lactoylglutathione = methylglyoxal + glutathione [RHEA:19069]
Step 2 of 2: hydroxyacylglutathione hydrolase (EC 3.1.2.6). Genes: gloB (W822_17755, V8QME0)
  an S-(2-hydroxyacyl)glutathione + H2O = a 2-hydroxy carboxylate + glutathione + H(+) [RHEA:21864]
